3,4-dihydroxybenzoate biosynthesis in Halomonas heilongjiangensis

Class: Aromatic compound metabolism. Proteins placed by automatic annotation (unreviewed entries).

Sub-pathway: 3,4-dihydroxybenzoate from 3-dehydroquinate
Step 2 of 2: 3-dehydroshikimate dehydratase (EC 4.2.1.118). Genes: C1H66_19520 (A0A2N7TH57)
  3-dehydroshikimate = 3,4-dihydroxybenzoate + H2O [RHEA:24848]
